Organism: Carica papaya
Source: MapMan bin assignment (PLAZA 5.0)

Glycerol-3-phosphate acyltransferase (4):
Cpa.g.sc18.89, Cpa.g.sc49.106, Cpa.g.sc49.108, Cpa.g.sc50.85

MapMan bin: Lipid metabolism > glycerolipid biosynthesis > phosphatidate > mitochondrial lysophosphatidate biosynthesis
Identifier: 5.2.1.3
Parent bin: Lipid metabolism > glycerolipid biosynthesis > phosphatidate
Child terms with annotated genes: Lipid metabolism > glycerolipid biosynthesis > phosphatidate > mitochondrial lysophosphatidate biosynthesis > glycerol-3-phosphate acyltransferase (GPAT1-3) (4)
